Protein homeostasis > ubiquitin-proteasome system > ubiquitin-fold protein conjugation > Cullin-based ubiquitylation complexes > CUL4-DDB1 E3 ubiquitin ligase complexes > COP10-DET1 module
Lupinus albus, MapMan bin assignment (PLAZA 5.0)

Identifier: 19.2.2.8.3.3
Parent bin: Protein homeostasis > ubiquitin-proteasome system > ubiquitin-fold protein conjugation > Cullin-based ubiquitylation complexes > CUL4-DDB1 E3 ubiquitin ligase complexes
Child terms with annotated genes: Protein homeostasis > ubiquitin-proteasome system > ubiquitin-fold protein conjugation > Cullin-based ubiquitylation complexes > CUL4-DDB1 E3 ubiquitin ligase complexes > COP10-DET1 module > E2 conjugating enzyme variant component COP10 (1); Protein homeostasis > ubiquitin-proteasome system > ubiquitin-fold protein conjugation > Cullin-based ubiquitylation complexes > CUL4-DDB1 E3 ubiquitin ligase complexes > COP10-DET1 module > regulator component DET1 (1)

Protein homeostasis > ubiquitin-proteasome system > ubiquitin-fold protein conjugation > Cullin-based ubiquitylation complexes > CUL4-DDB1 E3 ubiquitin ligase complexes > COP10-DET1 module > E2 conjugating enzyme variant component COP10 (1):
- Lalb_Chr12g0205341

Protein homeostasis > ubiquitin-proteasome system > ubiquitin-fold protein conjugation > Cullin-based ubiquitylation complexes > CUL4-DDB1 E3 ubiquitin ligase complexes > COP10-DET1 module > regulator component DET1 (1):
- Lalb_Chr05g0211431
